L-cysteine biosynthesis in Amborella trichopoda

Class: Amino-acid biosynthesis. Proteins placed by automatic annotation (unreviewed entries).

Other members. Genes: AMTR_s00001p00035420 (W1NKY6), AMTR_s00239p00021140 (W1NQE9), AMTR_s00028p00071100 (W1PTF1)
